Organism: Candidatus Kinetoplastidibacterium crithidiae TCC036E. Proteins placed by automatic annotation (unreviewed entries).

Sub-pathway: succinate from succinyl-CoA (ligase route)
Step 1 of 1: succinate--CoA ligase (ADP-forming) (EC 6.2.1.5); succinate--CoA ligase (GDP-forming) (EC 6.2.1.4). Genes: sucC (CDEE_0448, M1LW78), sucD (CDEE_0449, M1M5R8)
  succinate + ATP + CoA = succinyl-CoA + ADP + phosphate [RHEA:17661]
  GTP + succinate + CoA = succinyl-CoA + GDP + phosphate [RHEA:22120]

Pathway: tricarboxylic acid cycle (carbohydrate metabolism) in Candidatus Kinetoplastidibacterium crithidiae TCC036E.
